Cell division > DNA replication > organelle machinery > genome stability maintenance > regulatory protein (MSH1)
Zea mays, MapMan bin assignment (MapMan store resource 537)

Identifier: 13.1.6.8.5
Parent bin: Cell division > DNA replication > organelle machinery > genome stability maintenance

Genes assigned to this bin (1):
- LOC732814 (DNA mismatch repair protein)
